# Amino acid metabolism > biosynthesis > glutamate family > histidine > bifunctional phosphoribosyl-ATP diphosphatase and phosphoribosyl-AMP cyclohydrolase

Organism: Elaeis guineensis
Source: MapMan bin assignment (PLAZA 5.0)

Genes assigned to this bin (1):
- p5.00_sc00177_p0003

Identifier: 4.1.1.2.3
Parent bin: Amino acid metabolism > biosynthesis > glutamate family > histidine
